Lipoprotein biosynthesis (N-acyl transfer) in Nocardia neocaledoniensis

Class: Protein modification. Proteins placed by automatic annotation (unreviewed entries).

Member: apolipoprotein N-acyltransferase (EC 2.3.1.269). Genes: lnt (DFR69_11350, A0A317N6L2)
  N-terminal S-1,2-diacyl-sn-glyceryl-L-cysteinyl-[lipoprotein] + a glycerophospholipid = N-acyl-S-1,2-diacyl-sn-glyceryl-L-cysteinyl-[lipoprotein] + a 2-acyl-sn-glycero-3-phospholipid + H(+) [RHEA:48228]
